Target: A0A140LJA3
Organism: Mus musculus (translated from human by orthology)
Evidence: text mining, prediction, high-throughput screens or automatic expansion of pathway diagrams; not curated as such by hand
Identifier: A0A140LJA3

Text-mined or predicted regulation:
Transcription factors without a cited paper, each regulates transcription of A0A140LJA3: Mitf [PAZAR, DoRothEA confidence D]